Purine nucleoside salvage in Streptomyces cupreus

Class: Purine metabolism. Proteins placed by automatic annotation (unreviewed entries).

Member: purine-nucleoside phosphorylase (EC 2.4.2.1). Genes: H4N64_20060 (A0A7X1MAJ3)
  a purine D-ribonucleoside + phosphate = a purine nucleobase + alpha-D-ribose 1-phosphate [RHEA:19805]
Member: purine-nucleoside phosphorylase (EC 2.4.2.1). Genes: H4N64_04495 (A0A7X1IYI9)
  a purine 2'-deoxy-D-ribonucleoside + phosphate = a purine nucleobase + 2-deoxy-alpha-D-ribose 1-phosphate [RHEA:36431]
